# Butanoate metabolism - Flagellimonas lutaonensis
KEGG pathway mlt00650
Organism: Flagellimonas lutaonensis (Prokaryotes > Bacteria > Bacteroidota > Flagellimonas)
Genes are placed on KEGG's reference pathway by orthology. The organism may not use every step.
Class: Metabolism > Carbohydrate metabolism

## Reactions
- Acetyl-CoA <=> Acetoacetyl-CoA. 2 Acetyl-CoA <=> CoA + Acetoacetyl-CoA (R00238, EC 2.3.1.9). Catalysed by acetyl-CoA C-acetyltransferase: VC82_2446.
- Acetoacetate <=> Acetoacetyl-CoA. Succinyl-CoA + Acetoacetate <=> Succinate + Acetoacetyl-CoA (R00410, EC 2.8.3.5). Catalysed by 3-oxoacid CoA-transferase subunit A: VC82_1430.
- Succinate <=> Fumarate. Quinone + Succinate <=> Hydroquinone + Fumarate (R02164, EC 1.3.5.1). Catalysed by succinate dehydrogenase flavoprotein subunit: VC82_1438; succinate dehydrogenase iron-sulfur subunit: VC82_1437; succinate dehydrogenase cytochrome b subunit: VC82_1439.
- Pyruvate => (S)-2-Acetolactate. (S)-2-Acetolactate + CO2 <=> 2 Pyruvate (R00226, EC 2.2.1.6). Catalysed by acetolactate synthase I/II/III large subunit: VC82_2923; acetolactate synthase I/III small subunit: VC82_2922.
- Crotonoyl-CoA <=> (S)-3-Hydroxybutanoyl-CoA. (S)-3-Hydroxybutanoyl-CoA <=> Crotonoyl-CoA + H2O (R03026, EC 4.2.1.150). Catalysed by short-chain-enoyl-CoA hydratase: VC82_1515.
- (S)-3-Hydroxybutanoyl-CoA <=> Acetoacetyl-CoA. (S)-3-Hydroxybutanoyl-CoA + NAD+ <=> Acetoacetyl-CoA + NADH + H+ (R01975, EC 1.1.1.35). Catalysed by 3-hydroxyacyl-CoA dehydrogenase: VC82_92.
- (S)-3-Hydroxybutanoyl-CoA <=> Acetoacetyl-CoA. (S)-3-Hydroxybutanoyl-CoA + NADP+ <=> Acetoacetyl-CoA + NADPH + H+ (R01976, EC 1.1.1.157). Catalysed by 3-hydroxybutyryl-CoA dehydrogenase: VC82_3019.
